EMBL GEMs Mesoplasma chauliocola ATCC 49578: Purine and Pyrimidine Biosynthesis
Organism: Mesoplasma chauliocola ATCC 49578
13 reactions and 7 genes.
The model file names no subsystems; reactions are grouped by the subsystem or pathway that their identifiers have in BiGG, VMH, KEGG or MetaCyc, so a group may be only a fragment of its pathway.

1. Aminoimidazole riboside kinase (AIRSK)
   ATP + Aminoimidazole-riboside → ADP + 5-amino-1-(5-phospho-D-ribosyl)imidazole + H+  (cytosol)

2. CTP synthase (glutamine) (CTPS2), EC 6.3.4.2
   ATP + L-Glutamine + H2O + UTP → ADP + CTP + L-Glutamate + 2 H+ + Phosphate  (cytosol)
   Genes: WP_027875514.1

3. Phosphoribosylaminoimidazolesuccinocarboxamide synthase (PRASCSi), EC 6.3.2.6
   5-amino-1-(5-phospho-D-ribosyl)imidazole-4-carboxylate + L-Aspartate + ATP → (S)-2-[5-Amino-1-(5-phospho-D-ribosyl)imidazole-4-carboxamido]succinate + ADP + H+ + Phosphate  (cytosol)

4. Adenylosuccinate lyase (ADSL2r), EC 4.3.2.2
   (S)-2-[5-Amino-1-(5-phospho-D-ribosyl)imidazole-4-carboxamido]succinate ⇌ 5-Amino-1-(5-Phospho-D-ribosyl)imidazole-4-carboxamide + Fumarate  (cytosol)
   Genes: WP_027875779.1

5. Phosphoribosylaminoimidazolecarboxamide formyltransferase (AICART), EC 2.1.2.3
   10-Formyltetrahydrofolate + 5-Amino-1-(5-Phospho-D-ribosyl)imidazole-4-carboxamide ⇌ 5-Formamido-1-(5-phospho-D-ribosyl)imidazole-4-carboxamide + 5,6,7,8-Tetrahydrofolate  (cytosol)

6. IMP cyclohydrolase (IMPC), EC 3.5.4.10
   H2O + IMP ⇌ 5-Formamido-1-(5-phospho-D-ribosyl)imidazole-4-carboxamide  (cytosol)

7. Adenylsuccinate lyase (ADSL1r), EC 4.3.2.2
   N6-(1,2-Dicarboxyethyl)-AMP ⇌ AMP + Fumarate  (cytosol)
   Genes: WP_027875779.1

8. Adenylosuccinate synthase (ADSS), EC 6.3.4.4
   L-Aspartate + GTP + IMP → N6-(1,2-Dicarboxyethyl)-AMP + GDP + 2 H+ + Phosphate  (cytosol)
   Genes: WP_036246789.1

9. Guanylate kinase  GMPdATP (GK2), EC 2.7.4.8
   DATP + GMP ⇌ DADP + GDP  (cytosol)
   Genes: WP_027875240.1

10. GMP reductase (GMPR), EC 1.7.1.7
   GMP + 2 H+ + Nicotinamide adenine dinucleotide phosphate - reduced → IMP + Nicotinamide adenine dinucleotide phosphate + Ammonium  (cytosol)
   Genes: WP_027875214.1

11. IMP dehydrogenase (IMPD), EC 1.1.1.205
   H2O + IMP + Nicotinamide adenine dinucleotide → H+ + Nicotinamide adenine dinucleotide - reduced + Xanthosine 5'-phosphate  (cytosol)
   Genes: WP_036246514.1

12. GMP synthase (GMPS), EC 6.3.5.2
   ATP + Ammonium + Xanthosine 5'-phosphate → AMP + GMP + 2 H+ + Diphosphate  (cytosol)
   Genes: WP_027875361.1

13. GMP synthase (GMPS2), EC 6.3.5.2
   ATP + L-Glutamine + H2O + Xanthosine 5'-phosphate → AMP + L-Glutamate + GMP + 2 H+ + Diphosphate  (cytosol)
   Genes: WP_027875361.1

Genes: WP_027875779.1, WP_036246789.1, WP_027875514.1, WP_027875240.1, WP_027875214.1, WP_027875361.1, WP_036246514.1